Organism: Piromyces finnis. Proteins placed by automatic annotation (unreviewed entries).

Member: 2-(3-amino-3-carboxypropyl)histidine synthase (EC 2.5.1.108). Genes: BCR36DRAFT_345818 (A0A1Y1VHR7)
  L-histidyl-[translation elongation factor 2] + S-adenosyl-L-methionine = 2-[(3S)-amino-3-carboxypropyl]-L-histidyl-[translation elongation factor 2] + S-methyl-5'-thioadenosine + H(+) [RHEA:36783]
Member: diphthine methyl ester synthase (EC 2.1.1.314). Genes: BCR36DRAFT_583531 (A0A1Y1VA77)
  2-[(3S)-amino-3-carboxypropyl]-L-histidyl-[translation elongation factor 2] + 4 S-adenosyl-L-methionine = diphthine methyl ester-[translation elongation factor 2] + 4 S-adenosyl-L-homocysteine + 3 H(+) [RHEA:42652]
Member. Genes: BCR36DRAFT_333357 (A0A1Y1V3E6)
  2 [3Fe-4S](0)-[protein] + 2 Fe(2+)-[Dph3] + NADH = 2 [4Fe-4S](1+)-[protein] + 2 [Dph3] + NAD(+) + H(+) [RHEA:71239]
  [3Fe-4S](1+)-[protein] + Fe(2+)-[Dph3] = [3Fe-4S](0)-[protein] + Fe(3+)-[Dph3] [RHEA:71235]
Other members. Genes: BCR36DRAFT_402776 (A0A1Y1VGZ4)

Pathway: peptidyl-diphthamide biosynthesis (protein modification) in Piromyces finnis.
